N(7)-methylguanine-tRNA biosynthesis in Owenweeksia hongkongensis DSM 17368

Class: tRNA modification. Proteins placed by automatic annotation (unreviewed entries).

Member: tRNA (guanine(46)-N(7))-methyltransferase (EC 2.1.1.33). Genes: trmB (Oweho_2173, G8R480)
  guanosine(46) in tRNA + S-adenosyl-L-methionine = N(7)-methylguanosine(46) in tRNA + S-adenosyl-L-homocysteine [RHEA:42708]
